Pathway: Carbon fixation pathways in prokaryotes - Desulfosarcina sp. BuS5
KEGG pathway desb00720
Organism: Desulfosarcina sp. BuS5 (Prokaryotes > Bacteria > Thermodesulfobacteriota > Desulfosarcina)
Genes are placed on KEGG's reference pathway by orthology. The organism may not use every step.
Class: Metabolism > Energy metabolism

Reductive acetyl-CoA pathway (Wood-Ljungdahl pathway) (module M00377, partly present)
Step 1: CO2 => CO. CO + H2O + 2 Oxidized ferredoxin <=> CO2 + 2 Reduced ferredoxin + 2 H+ (R07157, EC 1.2.7.4). Catalysed by anaerobic carbon-monoxide dehydrogenase catalytic subunit: BuS5_02609.
Step 2: From the substrate of step 1: CO2 => Formate. Reaction R00134 or R12754. No gene is listed for this step.
Step 3: Formate + Tetrahydrofolate => 10-Formyltetrahydrofolate. Tetrahydrofolate + Formate + ATP <=> ADP + Orthophosphate + 10-Formyltetrahydrofolate (R00943, EC 6.3.4.3). Catalysed by formate--tetrahydrofolate ligase: BuS5_03258.
Step 4: 10-Formyltetrahydrofolate => 5,10-Methenyltetrahydrofolate. 5,10-Methenyltetrahydrofolate + H2O <=> 10-Formyltetrahydrofolate + H+ (R01655, EC 3.5.4.9). Catalysed by methylenetetrahydrofolate dehydrogenase (NADP+) / methenyltetrahydrofolate cyclohydrolase: BuS5_01139.
Step 5: 5,10-Methenyltetrahydrofolate => 5,10-Methylenetetrahydrofolate. 5,10-Methylenetetrahydrofolate + NADP+ <=> 5,10-Methenyltetrahydrofolate + NADPH (R01220, EC 1.5.1.5). Catalysed by methylenetetrahydrofolate dehydrogenase (NADP+) / methenyltetrahydrofolate cyclohydrolase: BuS5_01139.
Step 6: 5,10-Methylenetetrahydrofolate => 5-Methyltetrahydrofolate. 5-Methyltetrahydrofolate + NAD+ <=> 5,10-Methylenetetrahydrofolate + NADH + H+ (R07168, EC 1.5.1.54). Catalysed by methylenetetrahydrofolate reductase (NADH): BuS5_02035.
Step 7: CO + 5-Methyltetrahydrofolate => Tetrahydrofolate + Acetyl-CoA. 5-Methyltetrahydrofolate + Co(I) corrinoid protein + H+ <=> Methyl-Co(III) corrinoid protein + Tetrahydrofolate (R02289, EC 2.1.1.258). Catalysed by 5-methyltetrahydrofolate corrinoid/iron sulfur protein methyltransferase: BuS5_02606. Then: Acetyl-CoA + Co(I) corrinoid protein + H+ <=> CO + Methyl-Co(III) corrinoid protein + CoA (R08433, EC 2.3.1.169). Catalysed by acetyl-CoA synthase: BuS5_02608. Alternatively: Tetrahydrofolate + Acetyl-CoA <=> 5-Methyltetrahydrofolate + CoA + CO (R10243, EC 2.1.1.258, 2.3.1.169). Catalysed by acetyl-CoA decarbonylase/synthase, CODH/ACS complex subunit gamma: BuS5_02607; acetyl-CoA synthase: BuS5_02608; 5-methyltetrahydrofolate corrinoid/iron sulfur protein methyltransferase: BuS5_02606.

Further reactions
(R)-Methylmalonyl-CoA <=> Succinyl-CoA (R00833, EC 5.4.99.2). Catalysed by methylmalonyl-CoA mutase: BuS5_02843.
Succinate <=> Fumarate. Quinone + Succinate <=> Hydroquinone + Fumarate (R02164, EC 1.3.5.1). Catalysed by succinate dehydrogenase flavoprotein subunit: BuS5_02229; succinate dehydrogenase iron-sulfur subunit: BuS5_02230.
Fumarate <=> (S)-Malate. (S)-Malate <=> Fumarate + H2O (R01082, EC 4.2.1.2). Catalysed by fumarate hydratase, class I: BuS5_03340.
Acetoacetyl-CoA => Acetyl-CoA. 2 Acetyl-CoA <=> CoA + Acetoacetyl-CoA (R00238, EC 2.3.1.9). Catalysed by acetyl-CoA C-acetyltransferase: BuS5_00207, BuS5_02418, BuS5_03118.
